Lipopolysaccharide Biosynthesis / Recycling in Streptomyces reticuli
Subsystem of KBase model GCF_001511815.1, a genome-scale metabolic model of Streptomyces reticuli. It holds 10 reactions.
The model file names no subsystems; reactions are grouped by the subsystem or pathway that their identifiers have in BiGG, VMH, KEGG or MetaCyc, so a group may be only a fragment of its pathway.

1. LPS heptose kinase I (LPS core synthesis) (rxn08708_c0)
   ATP + heptosyl-heptosyl-kdo2-lipidA -> ADP + 4 H+ + phospho-heptosyl-heptosyl-kdo2-lipidA  (cytosol)

2. heptosyltransferase III (LPS core synthesis) (rxn08712_c0)
   ADP-L-glycero-D-manno-heptose + phospho-heptosyl-heptosyl-kdo2-lipidA -> ADP + heptosyl-phospho-heptosyl-heptosyl-kdo2-lipidA  (cytosol)

3. LPS heptose kinase II (LPS core synthesis) (rxn08709_c0)
   ATP + heptosyl-phospho-heptosyl-heptosyl-kdo2-lipidA -> ADP + H+ + phospho-heptosyl-phospho-heptosyl-heptosyl-kdo2-lipidA  (cytosol)

4. 3-deoxy-D-manno-octulosonic acid transferase III (LPS core biosynthesis) (rxn08954_c0)
   CMP-KDO + phospho-heptosyl-phospho-heptosyl-heptosyl-kdo2-lipidA -> CMP + H+ + kdo-phospho-heptosyl-phospho-heptosyl-heptosyl-kdo2-lipidA  (cytosol)

5. rhamnosyltransferase I (LPS core biosynthesis) (rxn09225_c0)
   4 H+ + dTDP-rhamnose + kdo-phospho-heptosyl-phospho-heptosyl-heptosyl-kdo2-lipidA -> dTDP + inner core oligosaccharide lipid A  (cytosol)

6. glucosyltransferase I (LPS core synthesis) (rxn08618_c0)
   UDP-glucose + inner core oligosaccharide lipid A -> UDP + 4 H+ + glucosyl-inner core oligosaccharide lipid A  (cytosol)

7. galactosyltransferase I (LPS core synthesis) (rxn08583_c0)
   UDP-glucose + glucosyl-inner core oligosaccharide lipid A -> UDP + galactosyl-glucosyl-inner core oligosaccharide lipid A  (cytosol)

8. glucosyltransferase II (LPS core synthesis) (rxn08619_c0)
   UDP-glucose + galactosyl-glucosyl-inner core oligosaccharide lipid A -> UDP + glucosyl-galactosyl-glucosyl-inner core oligosaccharide lipid A  (cytosol)

9. glucosyltransferase III (LPS core synthesis) (rxn08620_c0)
   UDP-glucose + glucosyl-galactosyl-glucosyl-inner core oligosaccharide lipid A -> UDP + glucosyl-glucosyl-galactosyl-glucosyl-inner core oligosaccharide lipid A  (cytosol)

10. heptosyltransferase IV (LPS core synthesis) (rxn08713_c0)
   ADP-L-glycero-D-manno-heptose + glucosyl-glucosyl-galactosyl-glucosyl-inner core oligosaccharide lipid A -> ADP + core oligosaccharide lipid A  (cytosol)